Vesicle trafficking > post-Golgi trafficking > clathrin coated vesicle (CCV) machinery > clathrin triskelion structure > light chain
Salvia bowleyana, MapMan bin assignment (PLAZA 5.0)

Identifier: 22.3.1.1.2
Parent bin: Vesicle trafficking > post-Golgi trafficking > clathrin coated vesicle (CCV) machinery > clathrin triskelion structure

Genes assigned to this bin (6):
- SalBow1G6650
- SalBow5G0808
- SalBow5G2579
- SalBow6G7104
- SalBow7G4377
- SalBow8G2424
